Organism: Parasphingopyxis marina. Proteins placed by automatic annotation (unreviewed entries).

Sub-pathway: 5-phospho-alpha-D-ribose 1-diphosphate from D-ribose 5-phosphate (route I)
Step 1 of 1: ribose-phosphate diphosphokinase (EC 2.7.6.1). Genes: prs (H6P80_01260, A0A842HR38)
  D-ribose 5-phosphate + ATP = 5-phospho-alpha-D-ribose 1-diphosphate + AMP + H(+) [RHEA:15609]

Pathway: 5-phospho-alpha-D-ribose 1-diphosphate biosynthesis (metabolic intermediate biosynthesis) in Parasphingopyxis marina.
